Purine nucleoside salvage in Ailuropoda melanoleuca

Class: Purine metabolism. Proteins placed by automatic annotation (unreviewed entries).

Member: purine-nucleoside phosphorylase (EC 2.4.2.1). Genes: PNP (G1LFJ8)
  guanosine + phosphate = alpha-D-ribose 1-phosphate + guanine [RHEA:13233]
  inosine + phosphate = alpha-D-ribose 1-phosphate + hypoxanthine [RHEA:27646]
  2'-deoxyinosine + phosphate = 2-deoxy-alpha-D-ribose 1-phosphate + hypoxanthine [RHEA:27750]
  2'-deoxyguanosine + phosphate = 2-deoxy-alpha-D-ribose 1-phosphate + guanine [RHEA:27738]
